MapMan bin: Solute transport > channels > anion channel (QUAC/ALMT)
Species: Populus trichocarpa
Database: MapMan bin assignment (PLAZA 5.0)
Identifier: 24.3.11
Parent bin: Solute transport > channels

Genes assigned to this bin (20):
LOC18094187, LOC18094921, LOC18105697, LOC7457411, LOC7458209, LOC7462012, LOC7464669, LOC7466906, LOC7467051, LOC7467951, LOC7472732, LOC7478494, LOC7480702, LOC7488091, LOC7488092, LOC7488344, LOC7489323, LOC7491112, LOC7497508, LOC7497645
